Pathway: Vitamin B6 metabolism - Paraburkholderia atlantica CCGE1002
KEGG pathway bge00750
Organism: Paraburkholderia atlantica CCGE1002 (Prokaryotes > Bacteria > Betaproteobacteria > Paraburkholderia)
Derived from the reference map by orthology, which does not show that the pathway is active here.
Class: Metabolism > Metabolism of cofactors and vitamins

[Pyridoxal phosphate biosynthesis, erythrose-4P => pyridoxal-P (module M00124, partly present)]
(1) D-Erythrose 4-phosphate <=> 4-Phospho-D-erythronate. Reaction R01825. No gene is listed for this step.
(2) 4-Phospho-D-erythronate <=> 2-Oxo-3-hydroxy-4-phosphobutanoate. Reaction R04210. No gene is listed for this step.
(3) 2-Oxo-3-hydroxy-4-phosphobutanoate <=> O-Phospho-4-hydroxy-L-threonine. O-Phospho-4-hydroxy-L-threonine + 2-Oxoglutarate <=> 2-Oxo-3-hydroxy-4-phosphobutanoate + L-Glutamate (R05085, EC 2.6.1.52). Catalysed by phosphoserine aminotransferase: BC1002_2237.
(4) O-Phospho-4-hydroxy-L-threonine => 2-Amino-3-oxo-4-phosphonooxybutyrate. O-Phospho-4-hydroxy-L-threonine + NAD+ <=> 2-Amino-3-oxo-4-phosphonooxybutyrate + NADH + H+ (R05681, EC 1.1.1.262). Catalysed by 4-hydroxythreonine-4-phosphate dehydrogenase: BC1002_0394.
(5) 2-Amino-3-oxo-4-phosphonooxybutyrate => 3-Amino-2-oxopropyl phosphate. 2-Amino-3-oxo-4-phosphonooxybutyrate <=> 3-Amino-2-oxopropyl phosphate + CO2 (R07406, EC 1.1.1.262). Catalysed by 4-hydroxythreonine-4-phosphate dehydrogenase: BC1002_0394.
(6) 3-Amino-2-oxopropyl phosphate => Pyridoxine phosphate. 3-Amino-2-oxopropyl phosphate + 1-Deoxy-D-xylulose 5-phosphate <=> Pyridoxine phosphate + Orthophosphate + 2 H2O (R05838, EC 2.6.99.2). Catalysed by pyridoxine 5-phosphate synthase: BC1002_2127.
(7) Pyridoxine phosphate => Pyridoxal phosphate. Pyridoxine phosphate + Oxygen <=> Hydrogen peroxide + Pyridoxal phosphate (R00278, EC 1.4.3.5). Catalysed by pyridoxamine 5'-phosphate oxidase: BC1002_2478.

[Further reactions]
- O-Phospho-4-hydroxy-L-threonine => 4-Hydroxy-L-threonine. O-Phospho-4-hydroxy-L-threonine + H2O <=> 4-Hydroxy-L-threonine + Orthophosphate (R05086, EC 4.2.3.1). Catalysed by threonine synthase: BC1002_1379.
- Pyridoxine <=> Pyridoxal. Pyridoxine + NADP+ <=> Pyridoxal + NADPH + H+ (R01708, EC 1.1.1.65). Catalysed by pyridoxine 4-dehydrogenase: BC1002_3491.
- Pyridoxal => Pyridoxal phosphate. ATP + Pyridoxal <=> ADP + Pyridoxal phosphate (R00174, EC 2.7.1.35). Catalysed by pyridoxine kinase: BC1002_1103.
- Pyridoxine <=> Pyridoxal. Pyridoxine + Oxygen <=> Pyridoxal + Hydrogen peroxide (R01711, EC 1.4.3.5). Catalysed by pyridoxamine 5'-phosphate oxidase: BC1002_2478.
- Pyridoxine => Pyridoxine phosphate. ATP + Pyridoxine <=> ADP + Pyridoxine phosphate (R01909, EC 2.7.1.35). Catalysed by pyridoxine kinase: BC1002_1103.
- Pyridoxamine phosphate => Pyridoxal phosphate. Pyridoxamine phosphate + H2O + Oxygen <=> Pyridoxal phosphate + Ammonia + Hydrogen peroxide (R00277, EC 1.4.3.5). Catalysed by pyridoxamine 5'-phosphate oxidase: BC1002_2478.
- Pyridoxamine <=> Pyridoxal. Pyridoxamine + H2O + Oxygen <=> Pyridoxal + Ammonia + Hydrogen peroxide (R01710, EC 1.4.3.5). Catalysed by pyridoxamine 5'-phosphate oxidase: BC1002_2478.
- Pyridoxamine => Pyridoxamine phosphate. ATP + Pyridoxamine <=> ADP + Pyridoxamine phosphate (R02493, EC 2.7.1.35). Catalysed by pyridoxine kinase: BC1002_1103.
